One subsystem of EMBL GEMs Streptococcus orisratti DSM 15617, a genome-scale metabolic model of Streptococcus orisratti DSM 15617: 3 reactions and 2 genes.
The model file names no subsystems; reactions are grouped by the subsystem or pathway that their identifiers have in BiGG, VMH, KEGG or MetaCyc, so a group may be only a fragment of its pathway.

- ATP + Butyrate (n-C4:0) => ADP + Butanoyl phosphate in the cytosol. Butyrate kinase (EC 2.7.2.7), no gene assigned.
- Butanoyl-CoA + Phosphate <=> CoA + Butanoyl phosphate in the cytosol. Phosphate butyryltransferase (EC 2.3.1.19), encoded by pta [WP_018375582_1].
- CO2 + H2O <=> H+ + Bicarbonate in the cytosol. HCO3 equilibration reaction (EC 4.2.1.1), encoded by A3I7_RS0110590 [WP_018376737_1] (can also be spontaneous).

Genes: A3I7_RS0110590, pta

Subsystem: Butanoate metabolism